A KEGG organism pathway
Organism: Thermococcus guaymasensis (Prokaryotes > Archaea > Methanobacteriota > Thermococcus)
Projected from a reference pathway through KEGG orthologs, so not all of it need apply to this organism.

Reaction sequence 1 (genes listed for only part of it)
Step 1: Cob(II)yrinate a,c diamide => Adenosyl cobyrinate a,c diamide. 2 ATP + 2 Cob(II)yrinate a,c diamide + [Reduced NADPH---hemoprotein reductase] <=> 2 Triphosphate + 2 Adenosyl cobyrinate a,c diamide + [Oxidized NADPH---hemoprotein reductase] (R12184, EC 2.5.1.17). Catalysed by cob(I)alamin adenosyltransferase: X802_10535; cob(I)alamin adenosyltransferase: X802_04410.
Step 2: Adenosyl cobyrinate a,c diamide => Adenosyl cobyrinate hexaamide. Adenosyl cobyrinate a,c diamide + 4 L-Glutamine + 4 ATP + 4 H2O <=> Adenosyl cobyrinate hexaamide + 4 L-Glutamate + 4 Orthophosphate + 4 ADP (R05225, EC 6.3.5.10). Catalysed by adenosylcobyric acid synthase: X802_07795.
Step 3: Adenosyl cobyrinate hexaamide => Adenosyl cobinamide. ATP + Adenosyl cobyrinate hexaamide + (R)-1-Aminopropan-2-ol <=> ADP + Orthophosphate + Adenosyl cobinamide (R07302, EC 6.3.1.10). Catalysed by adenosylcobinamide-phosphate synthase: X802_07605.
Step 4: Adenosyl cobinamide => Adenosyl cobinamide phosphate. Reaction R05221 or R06558. No gene is listed for this step.
  Alternative to steps 3-4: Adenosyl cobyrinate hexaamide => Adenosyl cobinamide phosphate. Adenosyl cobyrinate hexaamide + D-1-Aminopropan-2-ol O-phosphate + ATP <=> Adenosyl cobinamide phosphate + ADP + Orthophosphate (R06529, EC 6.3.1.10). Catalysed by adenosylcobinamide-phosphate synthase: X802_07605.
Step 5: Adenosyl cobinamide phosphate => Adenosine-GDP-cobinamide. Adenosyl cobinamide phosphate + GTP <=> Adenosine-GDP-cobinamide + Diphosphate (R05222, EC 2.7.7.62). Catalysed by adenosylcobinamide-phosphate guanylyltransferase: X802_07640.
Step 6: New starting compound: Dimethylbenzimidazole => N1-(5-Phospho-alpha-D-ribosyl)-5,6-dimethylbenzimidazole. Reaction R04148. No gene is listed for this step.
Step 7: N1-(5-Phospho-alpha-D-ribosyl)-5,6-dimethylbenzimidazole => alpha-Ribazole. Reaction R04594. No gene is listed for this step.
Step 8: Adenosine-GDP-cobinamide + alpha-Ribazole => Cobamide coenzyme. Cobamide coenzyme + GMP <=> Adenosine-GDP-cobinamide + alpha-Ribazole (R05223, EC 2.7.8.26). Catalysed by adenosylcobinamide-GDP ribazoletransferase: X802_07630.

Further reactions
  L-Glutamate => L-Glutamyl-tRNA(Glu). tRNA(Glu) + L-Glutamate + ATP <=> L-Glutamyl-tRNA(Glu) + Diphosphate + AMP (R05578, EC 6.1.1.17). Catalysed by glutamyl-tRNA synthetase: gltX (X802_01795).
  Cob(I)yrinate a,c diamide => Adenosyl cobyrinate a,c diamide. Cob(I)yrinate a,c diamide + ATP <=> Adenosyl cobyrinate a,c diamide + Triphosphate (R05220, EC 2.5.1.17). Catalysed by cob(I)alamin adenosyltransferase: X802_10535; cob(I)alamin adenosyltransferase: X802_04410.
  Adenosyl cobinamide => Adenosyl cobyrinate hexaamide. Adenosyl cobyrinate hexaamide + (R)-1-Aminopropan-2-ol <=> Adenosyl cobinamide + H2O (R05226, EC 3.5.1.90). Catalysed by adenosylcobinamide hydrolase: X802_07720.
  Cob(I)alamin => Cobamide coenzyme. ATP + Cob(I)alamin <=> Triphosphate + Cobamide coenzyme (R01492, EC 2.5.1.17). Catalysed by cob(I)alamin adenosyltransferase: X802_10535; cob(I)alamin adenosyltransferase: X802_04410.
  Cobinamide => Adenosyl cobinamide. ATP + Cobinamide <=> Triphosphate + Adenosyl cobinamide (R07268, EC 2.5.1.17). Catalysed by cob(I)alamin adenosyltransferase: X802_10535; cob(I)alamin adenosyltransferase: X802_04410.

Name of this pathway: Porphyrin metabolism - Thermococcus guaymasensis
KEGG pathway tgy00860
Class: Metabolism > Metabolism of cofactors and vitamins
